Adherens junction - Sceloporus undulatus (fence lizard)
KEGG pathway sund04520
Organism: Sceloporus undulatus (fence lizard) (Eukaryotes > Animals > Reptiles > Squamata)
Projected from a reference pathway through KEGG orthologs, so not all of it need apply to this organism.
Class: Cellular Processes > Cellular community - eukaryotes

Interactions and regulation (reference wiring, genes placed by orthology):
- Key: -> activation, -| inhibition, => induced expression, =| repressed expression, --- binding, -+- dissociation, ..> indirect effect, -/- lost interaction, ... state change.
- NECTIN1 group (NECTIN1, NECTIN2, NECTIN4, 121917245 [NECTIN3]) --- NECTIN1 group
- NECTIN1 group -> PARD3
- NECTIN1 group ..> SRC
- SRC -> FARP2 (phosphorylation)
- SRC ..> RAC1/RAC2/RAC3
- FARP2 -> CDC42/121924210 [CDC42]
- CDC42/121924210 [CDC42] -> WASL; WAS; 121932994 [IQGAP1]
- CDC42/121924210 [CDC42] ..> RAC1/RAC2/RAC3
- WASL -> ACTG1 group (ACTG1, ACTB, 121933087 [ACTB_G1], 121934890 [ACTB_G1], 121935651 [ACTB_G1], 121935652 [ACTB_G1])
- ACTG1 group --- ACTN4/ACTN1; VCL; TJP1; CTNNA3/CTNNA1/CTNNA2
- ACTN4/ACTN1 --- LMO7
- LMO7 --- AFDN
- AFDN --- NECTIN1 group
- AFDN -> ACTG1 group
- CTNNA3/CTNNA1/CTNNA2 --- ACTN4/ACTN1; VCL; CTNNB1
- VCL --- SORBS1
- SORBS1 --- AFDN
- WAS -> ACTG1 group
- 121932994 [IQGAP1] -> ACTG1 group
- RAC1/RAC2/RAC3 -> 121932994 [IQGAP1]; the complex of WASF2 group (WASF2, WASF1, WASF3, 121937291 [WASF3]) + BAIAP2/121934714 [BAIAP2]
- the complex of WASF2 group + BAIAP2/121934714 [BAIAP2] -> ACTG1 group
- CTNND1 -> RAC1 group (RAC1, CDC42, RAC2, RAC3, 121924210 [CDC42])
- RAC1 group -| 121932994 [IQGAP1]
- ACP1 -> CTNNB1 (dephosphorylation)
- PTPRM -> CTNNB1; CTNND1 (dephosphorylation)
- 121914482 [CDH1] --- 121914482 [CDH1]; CTNNB1
- CSNK2A2 group (CSNK2A2, CSNK2A1, CSNK2B, 121928611 [CSNK2A], 121914389 [CSNK2B]) -> CTNNB1 (phosphorylation)
- RHOA/121922392 [RHOA] -> ACTG1 group
- PTPRB -> CTNNB1 (dephosphorylation)
- PTPRF -> CTNNB1 (dephosphorylation)
- PTPN1 -> CTNNB1 (dephosphorylation)
- 121922064 [PTPN6] -> CTNND1 (dephosphorylation)
- PTPRJ -> CTNND1 (dephosphorylation)
- CTNND1 -| RHOA/121922392 [RHOA]
- TCF7 group (TCF7, TCF7L1, TCF7L2, LEF1) --- CTNNB1
- IGF1R -| CTNNB1 (phosphorylation)
- CTNNB1 -> CTNNB1
- 121914482 [CDH1] -+- 121914482 [CDH1]; CTNNB1
- 121932994 [IQGAP1] -| CTNNB1
- SRC -| CTNNB1 (phosphorylation)
- 121917286 [YES1]/121917331 [YES1] -| CTNND1 (phosphorylation)
- 121917286 [YES1]/121917331 [YES1] -> FYN; FER (phosphorylation)
- FER -| CTNNB1; CTNND1 (phosphorylation)
- FYN -| CTNNB1; CTNND1 (phosphorylation)
- CTNNA3/CTNNA1/CTNNA2 -+- CTNNB1; ACTG1 group
- CTNNA3/CTNNA1/CTNNA2 --- TJP1; AFDN
- ACTG1 group --- AFDN
- CDH5 --- CDH5
- CDH5 --- CTNNB1
- CTNNB1 --- CCM2
- CCM2 --- PDCD10; SMURF1/SMURF2
- SMURF1/SMURF2 -| RHOA/121922392 [RHOA] (ubiquitination)
- RHOA/121922392 [RHOA] -> ROCK2/121917280 [ROCK1]/121917336 [ROCK1]
- ROCK2/121917280 [ROCK1]/121917336 [ROCK1] -> MYL2 group (MYL2, MYL5, MYL7, MYL9, MYL10, MYL11, 121917295 [MYL12], 121917323 [MYL12]) (phosphorylation)
- MET -| CTNND1; CTNNB1 (phosphorylation)
- EGFR/ERBB2 -| CTNND1; CTNNB1 (phosphorylation)
- EGFR/ERBB2 ..> MAPK1/MAPK3
- MAPK1/MAPK3 ..> SNAI2
- FGFR1 ..> SNAI1
- TGFBR2/TGFBR1 ..> SNAI1; the complex of SMAD4 + SMAD3
- HEG1 --- KRIT1
- KRIT1 --- CCM2; RAP1A/RAP1B
- RAP1A/RAP1B --- RADIL
- ARHGAP29 -| RHOA/121922392 [RHOA]
- MAP3K7 -> NLK/121932732 [NLK] (phosphorylation)

Genes:
- CTNNB1 (121933120): catenin beta 1 [K02105]
- TCF7 (121922739): transcription factor 7 [K02620]
- CSNK2A2 (121914880): casein kinase II subunit alpha' [K03097; EC 2.7.11.1]
- CSNK2A1 (121928590): LOW QUALITY PROTEIN: casein kinase II subunit alpha [K03097; EC 2.7.11.1]
- 121928611: casein kinase II subunit alpha-like [K03097; EC 2.7.11.1]
- 121914389: LOW QUALITY PROTEIN: casein kinase II subunit beta-like [K03115]
- CSNK2B (121923574): LOW QUALITY PROTEIN: casein kinase II subunit beta [K03115]
- PARD3 (121933097): LOW QUALITY PROTEIN: partitioning defective 3 homolog [K04237]
- RAP1A (121928393): Ras-related protein Rap-1A [K04353]
- EGFR (121935547): epidermal growth factor receptor isoform X1 [K04361; EC 2.7.10.1]
- FGFR1 (121935105): fibroblast growth factor receptor 1 isoform X1 [K04362; EC 2.7.10.1]
- MAPK1 (121916521): mitogen-activated protein kinase 1 [K04371; EC 2.7.11.24]
- MAPK3 (121932739): mitogen-activated protein kinase 3 [K04371; EC 2.7.11.24]
- TGFBR2 (121934614): TGF-beta receptor type-2 isoform X1 [K04388; EC 2.7.11.30]
- RAC1 (121914295): ras-related C3 botulinum toxin substrate 1 [K04392]
- 121924210: cell division control protein 42 homolog [K04393]
- CDC42 (121936654): cell division control protein 42 homolog isoform X1 [K04393]
- MAP3K7 (121929396): mitogen-activated protein kinase kinase kinase 7 isoform X1 [K04427; EC 2.7.11.25]
- NLK (121916817): serine/threonine-protein kinase NLK isoform X1 [K04468; EC 2.7.11.24]
- 121932732: serine/threonine-protein kinase NLK2-like [K04468; EC 2.7.11.24]
- TCF7L1 (121934613): transcription factor 7-like 1 [K04490]
- TCF7L2 (121924798): transcription factor 7-like 2 [K04491]
- LEF1 (121931875): lymphoid enhancer-binding factor 1 [K04492]
- CREBBP (121914766): E1A/CREB-binding protein [K04498; EC 2.3.1.48]
- EP300 (121930473): histone acetyltransferase p300 [K04498; EC 2.3.1.48]
- SMAD4 (121921188): mothers against decapentaplegic homolog 4 [K04501]
- RHOA (121921506): transforming protein RhoA [K04513]
- 121922392: Ras homolog gene family, member A [K04513]
- 121917280: rho-associated protein kinase 1 isoform X1 [K04514; EC 2.7.11.39]
- 121917336: rho-associated protein kinase 1 isoform X1 [K04514; EC 2.7.11.39]
- 121916648: LOW QUALITY PROTEIN: insulin receptor-like [K04527; EC 2.7.10.1]
- TGFBR1 (121934210): TGF-beta receptor type-1 [K04674; EC 2.7.11.30]
- SMURF1 (121914426): E3 ubiquitin-protein ligase SMURF1 [K04678; EC 2.3.2.26]
- SMURF2 (121921541): E3 ubiquitin-protein ligase SMURF2 [K04678; EC 2.3.2.26]
- ERBB2 (121933598): receptor tyrosine-protein kinase erbB-2 isoform X1 [K05083; EC 2.7.10.1]
- IGF1R (121933049): insulin-like growth factor 1 receptor [K05087; EC 2.7.10.1]
- MET (121930972): hepatocyte growth factor receptor [K05099; EC 2.7.10.1]
- BAIAP2 (121922736): BAI1-associated protein 2 [K05627]
- 121934714: BAI1-associated protein 2 [K05627]
- 121914482: cadherin 1, type 1, E-cadherin [K05689]
- CTNND1 (121919599): catenin (cadherin-associated protein), delta 1 [K05690]
- CTNNA3 (121926397): catenin alpha-3 isoform X1 [K05691]
- CTNNA1 (121929873): catenin alpha-1 [K05691]
- CTNNA2 (121930936): catenin alpha-2 isoform X1 [K05691]
- ACTG1 (121921336): actin, cytoplasmic 2 [K05692]
- 121933087: actin, cytoplasmic type 5 [K05692]
- 121934890: actin, clone 302-like [K05692]
- 121935651: actin, cytoplasmic type 5-like [K05692]
- 121935652: actin, clone 302-like [K05692]
- ACTB (121937536): actin, cytoplasmic 1 [K05692]
- PTPRM (121929118): receptor-type tyrosine-protein phosphatase mu [K05693; EC 3.1.3.48]
- PTPRB (121930762): receptor-type tyrosine-protein phosphatase beta [K05694; EC 3.1.3.48]
- PTPRF (121928746): receptor-type tyrosine-protein phosphatase F isoform X1 [K05695; EC 3.1.3.48]
- PTPN1 (121928163): tyrosine-protein phosphatase non-receptor type 1 isoform X1 [K05696; EC 3.1.3.48]
- 121922064: tyrosine-protein phosphatase non-receptor type 6-like isoform X1 [K05697; EC 3.1.3.48]
- PTPRJ (121919976): receptor-type tyrosine-protein phosphatase eta [K05698; EC 3.1.3.48]
- ACTN4 (121915130): alpha-actinin-4 isoform X1 [K05699]
- ACTN1 (121929947): alpha-actinin-1 isoform X1 [K05699]
- VCL (121925529): LOW QUALITY PROTEIN: vinculin [K05700]
- TJP1 (121934696): tight junction protein ZO-1 isoform X1 [K05701]
- AFDN (121925042): afadin [K05702]
- FYN (121921756): tyrosine-protein kinase Fyn isoform X1 [K05703; EC 2.7.10.2]
- SRC (121928245): proto-oncogene tyrosine-protein kinase Src isoform X1 [K05704; EC 2.7.10.2]
- 121917286: tyrosine-protein kinase Yes [K05705; EC 2.7.10.2]
- 121917331: tyrosine-protein kinase Yes [K05705; EC 2.7.10.2]
- SNAI2 (121929863): snail 2 [K05706]
- SNAI1 (121929801): snail 1 [K05707]
- WAS (121924071): wiskott-Aldrich syndrome protein isoform X1 [K05747]
- WASF2 (121915296): wiskott-Aldrich syndrome protein family member 2 [K05748]
- WASF1 (121919203): wiskott-Aldrich syndrome protein family member 1 isoform X1 [K05753]
- NECTIN1 (121934114): poliovirus receptor-related protein 1 [K06081]
- FARP2 (121927261): FERM, RhoGEF and pleckstrin domain protein 2 [K06082]
- WASF3 (121927339): wiskott-Aldrich syndrome protein family member 3 [K06083]
- 121937291: wiskott-Aldrich syndrome protein family member 3-like isoform X1 [K06083]
- LMO7 (121927170): F-box protein 20 [K06084]
- SORBS1 (121925325): sorbin and SH3 domain-containing protein 1 isoform X1 [K06086]
- NECTIN2 (121915947): poliovirus receptor-related protein 2 [K06531]
- CDH5 (121914673): cadherin 5, type 2, VE-cadherin [K06533]
- 121917245: nectin-3-like isoform X1 [K06592]
- NECTIN4 (121915664): poliovirus receptor-related 4 [K06593]
- RAP1B (121930868): Ras-related protein Rap-1B [K07836]
- RAC2 (121931146): Ras-related C3 botulinum toxin substrate 2 [K07860]
- RAC3 (121922534): Ras-related C3 botulinum toxin substrate 3 [K07861]
- FER (121922243): tyrosine-protein kinase Fer isoform X1 [K08889; EC 2.7.10.2]
- MYL2 (121916624): myosin regulatory light chain 2, ventricular/cardiac muscle isoform [K10351]
- MYL5 (121921464): myosin light chain 5 [K12753]
- MYL7 (121934556): myosin regulatory light chain 2, atrial isoform [K12754]
- MYL9 (121929887): myosin regulatory light polypeptide 9 [K12755]
- MYL10 (121916774): myosin regulatory light chain 10 [K12756]
- 121917295: myosin regulatory light chain 2, smooth muscle minor isoform-like isoform X1 [K12757]
- 121917323: myosin regulatory light chain 2, smooth muscle minor isoform isoform X1 [K12757]
- MYL11 (121932774): myosin regulatory light chain 2, skeletal muscle isoform [K12758]
- ACP1 (121919689): low molecular weight phosphotyrosine protein phosphatase [K14394; EC 3.1.3.2, 3.1.3.48]
- 121932994: LOW QUALITY PROTEIN: ras GTPase-activating-like protein IQGAP1 [K16848]
- ROCK2 (121921009): rho-associated protein kinase 2 isoform X1 [K17388; EC 2.7.11.39]
- KRIT1 (121934925): Krev interaction trapped protein 1 [K17705]
- PDCD10 (121926712): programmed cell death protein 10 [K18269]
- ARHGAP29 (121927954): Rho GTPase-activating protein 29 [K20644]
- SMAD3 (121934446): mothers against decapentaplegic homolog 3 isoform X1 [K23605]
- WASL (121930685): neural Wiskott-Aldrich syndrome protein isoform X1 [K23612]
- HEG1 (121918938): protein HEG [K24472]
- CCM2 (121934359): cerebral cavernous malformations 2 [K26416]
- RADIL (121914833): Ras-associating and dilute domain-containing protein [K26418]
